A KEGG organism pathway
Organism: Treponema pallidum subsp. pallidum Nichols (Prokaryotes > Bacteria > Spirochaetota > Treponema)
The steps and any description are KEGG's general ones. This genome's genes are matched to them by orthology.

Reactions:
D-Mannose => D-Mannose 6-phosphate. ATP + D-Mannose <=> ADP + D-Mannose 6-phosphate (R01326, EC 2.7.1.1). Catalysed by hexokinase: TP_0505.
D-Fructose => D-Fructose 6-phosphate. ATP + D-Fructose <=> ADP + D-Fructose 6-phosphate (R00760, EC 2.7.1.1). Catalysed by hexokinase: TP_0505.
D-Fructose 6-phosphate => D-Fructose 1,6-bisphosphate. ATP + D-Fructose 6-phosphate <=> ADP + D-Fructose 1,6-bisphosphate (R00756, EC 2.7.1.11). Catalysed by 6-phosphofructokinase 1: TP_0108.
D-Fructose 6-phosphate <=> D-Fructose 1,6-bisphosphate. Diphosphate + D-Fructose 6-phosphate <=> Orthophosphate + D-Fructose 1,6-bisphosphate (R00764, EC 2.7.1.90). Catalysed by diphosphate-dependent phosphofructokinase: TP_0542.
D-Fructose 1,6-bisphosphate <=> D-Glyceraldehyde 3-phosphate. D-Fructose 1,6-bisphosphate <=> Glycerone phosphate + D-Glyceraldehyde 3-phosphate (R01068, EC 4.1.2.13). Catalysed by fructose-bisphosphate aldolase, class II: TP_0662.
D-Glyceraldehyde 3-phosphate <=> Glycerone phosphate (R01015, EC 5.3.1.1). Catalysed by triosephosphate isomerase (TIM): TP_0537.
D-Fructose 1-phosphate <=> Glycerone phosphate + D-Glyceraldehyde (R02568, EC 4.1.2.13). Catalysed by fructose-bisphosphate aldolase, class II: TP_0662.

Compounds on the reference map, across all species:
D-Fructose 6-phosphate; D-Fructose; GDP-mannose; Glycerone phosphate; D-Glyceraldehyde 3-phosphate; D-Mannose; (S)-Lactate; L-Sorbose; alpha-D-Glucose; D-Mannose 6-phosphate; GDP-L-fucose; D-Fructose 1,6-bisphosphate; Mannitol; (S)-Lactaldehyde; Mannan; L-Rhamnose; D-Glyceraldehyde; D-Mannose 1-phosphate; D-Mannitol 1-phosphate; beta-D-Fructose 2,6-bisphosphate; D-Sorbitol; L-Rhamnulose; GDP-D-mannuronate; L-Fucose; D-Fructose 1-phosphate; Sorbitol 6-phosphate; L-Fuculose 1-phosphate; L-Rhamnulose 1-phosphate; GDP-4-dehydro-6-deoxy-D-mannose; Fructan; D-Allose; L-Fuconate; L-Fuculose; (Alginate)n; L-Rhamnonate; L-Rhamnofuranose; 1,4-beta-D-Mannan; Sorbose 1-phosphate; D-Allose 6-phosphate; GDP-6-deoxy-D-talose; L-Fucose 1-phosphate; L-Rhamnono-1,4-lactone; GDP-6-deoxy-D-mannose; beta-D-Fructose 2-phosphate; 2-Dehydro-3-deoxy-L-fuconate; 2-Dehydro-3-deoxy-L-rhamnonate; (beta-D-Mannuronate)n; Oligouronide with 4-deoxy-alpha-L-erythro-hex-4-enopyranuronosyl group; ADP-mannose; 2-(alpha-D-Mannosyl)-3-phosphoglycerate; 2-O-(alpha-D-Mannosyl)-D-glycerate; L-Fucono-1,5-lactone; D-Allulose 6-phosphate; 2,4-Diketo-3-deoxy-L-fuconate; beta-L-Fucopyranose

Name of this pathway: Fructose and mannose metabolism - Treponema pallidum subsp. pallidum Nichols
KEGG pathway tpa00051
Class: Metabolism > Carbohydrate metabolism

Related pathways:
Glycolysis / Gluconeogenesis; Galactose metabolism; Amino sugar and nucleotide sugar metabolism; Pyruvate metabolism
